2-deoxy-D-ribose 1-phosphate degradation in Clostridium saccharobutylicum DSM 13864

Class: Carbohydrate degradation. Proteins placed by automatic annotation (unreviewed entries).

Sub-pathway: D-glyceraldehyde 3-phosphate and acetaldehyde from 2-deoxy-alpha-D-ribose 1-phosphate
Step 2 of 2: deoxyribose-phosphate aldolase (EC 4.1.2.4). Genes: deoC (CLSA_c10410, U5MNG2)
  2-deoxy-D-ribose 5-phosphate = D-glyceraldehyde 3-phosphate + acetaldehyde [RHEA:12821]
